Propanoate degradation in Sphingobacterium yanglingense

Class: Organic acid metabolism. Proteins placed by automatic annotation (unreviewed entries).

Member: methylisocitrate lyase (EC 4.1.3.30). Genes: prpB (CLV99_4199, A0A4R6W8P8)
  (2S,3R)-3-hydroxybutane-1,2,3-tricarboxylate = pyruvate + succinate [RHEA:16809]
